L-arginine biosynthesis in Pontibacter korlensis

Class: Amino-acid biosynthesis. Proteins placed by automatic annotation (unreviewed entries).

Sub-pathway: N(2)-acetyl-L-ornithine from L-glutamate
Step 2 of 4: acetylglutamate kinase (EC 2.7.2.8). Genes: argB (PKOR_17820, A0A0E3ZG07)
  N-acetyl-L-glutamate + ATP = N-acetyl-L-glutamyl 5-phosphate + ADP [RHEA:14629]
Step 3 of 4: N-acetyl-gamma-glutamyl-phosphate reductase (EC 1.2.1.38). Genes: argC (PKOR_17805, A0A0E3ZHQ2)
  N-acetyl-L-glutamate 5-semialdehyde + phosphate + NADP(+) = N-acetyl-L-glutamyl 5-phosphate + NADPH + H(+) [RHEA:21588]

Sub-pathway: carbamoyl phosphate from bicarbonate
Step 1 of 1: carbamoyl-phosphate synthase (glutamine-hydrolyzing) (EC 6.3.5.5). Genes: carA (PKOR_08610, A0A0E3UW86)
  hydrogencarbonate + L-glutamine + 2 ATP + H2O = carbamoyl phosphate + L-glutamate + 2 ADP + phosphate + 2 H(+) [RHEA:18633]
  L-glutamine + H2O = L-glutamate + NH4(+) [RHEA:15889]

Sub-pathway: L-arginine from L-ornithine and carbamoyl phosphate
Step 3 of 3: argininosuccinate lyase (EC 4.3.2.1). Genes: argH (PKOR_17835, A0A0E3UYP0)
  2-(N(omega)-L-arginino)succinate = fumarate + L-arginine [RHEA:24020]

Not placed at a step:
Member: N-succinylornithine carbamoyltransferase (EC 2.1.3.11). Genes: argF' (PKOR_17815, A0A0E3UXX2)
  N(2)-succinyl-L-ornithine + carbamoyl phosphate = N(2)-succinyl-L-citrulline + phosphate + H(+) [RHEA:25884]
Other members. Genes: PKOR_17800 (A0A0E3ZFX3)
